L-alanine degradation II (to D-lactate)

Organism: Brassica rapa FPsc
Source: Brapa_FPscCyc table of 20180702 (computationally predicted pathway/genome database)

Identifier: ALACAT2-PWY
Pathway class: L-alanine Degradation
Evidence in the reference record: computational

Summary (from the reference record of this pathway):
Summary from MetaCyc: Some anaerobic bacteria can ferment amino acids. [Clostridium] propionicum can ferment L-alanine as shown in this pathway and the associated pathway link. The amino group of L-alanine is transferred to 2-oxoglutarate, resulting in the formation of pyruvate and L-glutamate. 2-oxoglutarate is regenerated by NAD-dependent glutamate dehydrogenase, producing ammonia. pyruvate is reduced to (R)-lactate ((R)-lactate), which is subsequently reduced to propanoate. Pyruvate can also be oxidized to acetate and CO2 [PMID 6586495, 12603323, 11784332]. For information about the full pathway, see L-alanine fermentation to propanoate and acetate.

Steps:
1. L-alanine + 2-oxoglutarate <=> pyruvate + L-glutamate (EC 2.6.1.2; ALANINE-AMINOTRANSFERASE-RXN)
   enzyme: glutamate—pyruvate aminotransferase, encoded by Brara.B01919, Brara.F01217, Brara.G00983, Brara.G02980, Brara.G02981, Brara.H02215, Brara.H02474, Brara.I03246, Brara.I04836
2. L-glutamate + H2O + NAD+ => 2-oxoglutarate + ammonium + NADH + H+ (EC 1.4.1.2; GLUTAMATE-DEHYDROGENASE-RXN)
   enzyme: NAD-dependent glutamate dehydrogenase, encoded by Brara.J02515, Brara.J01745, Brara.E03483, Brara.C00293, Brara.B00245, Brara.A03799
3. pyruvate + NADH + H+ <=> (R)-lactate + NAD+ (EC 1.1.1.28; DLACTDEHYDROGNAD-RXN)
   no enzyme is linked to this step in the database
   follows step 1

Genes (15): Brara.B01919, Brara.F01217, Brara.G00983, Brara.G02980, Brara.G02981, Brara.H02215, Brara.H02474, Brara.I03246, Brara.I04836, Brara.J02515, Brara.J01745, Brara.E03483, Brara.C00293, Brara.B00245, Brara.A03799
